A KEGG organism pathway
Organism: Triticum aestivum (bread wheat) (Eukaryotes > Plants > Monocots > Grass family)
Derived from the reference map by orthology, which does not show that the pathway is active here.

## Genes
123043507: elongation factor 1-alpha-like [K03231]
123043509: elongation factor 1-alpha-like [K03231]
123051372: elongation factor 1-alpha-like [K03231]
123051373: elongation factor 1-alpha-like [K03231]
123085550: elongation factor 1-alpha-like [K03231]
123085551: elongation factor 1-alpha-like isoform X1 [K03231]
123092491: elongation factor 1-alpha [K03231]
123097803: elongation factor 1-alpha [K03231]
123097805: elongation factor 1-alpha [K03231]
123105247: elongation factor 1-alpha-like [K03231]
123105249: elongation factor 1-alpha-like [K03231]
123113509: elongation factor 1-alpha-like isoform X1 [K03231]
123113510: elongation factor 1-alpha [K03231]
123123039: elongation factor 1-alpha isoform X1 [K03231]
123123041: elongation factor 1-alpha [K03231]
123187317: elongation factor 1-alpha-like [K03231]
123187318: elongation factor 1-alpha [K03231]
543386: elongation factor 1-alpha [K03231]
123050134: 60S ribosomal export protein NMD3-like [K07562]
123059443: 60S ribosomal export protein NMD3-like [K07562]
123066765: 60S ribosomal export protein NMD3-like [K07562]
123066767: 60S ribosomal export protein NMD3-like [K07562]
123125780: 60S ribosomal export protein NMD3-like [K07562]
123181456: 60S ribosomal export protein NMD3-like [K07562]
123145002: uncharacterized protein LOC123145002 [K07936]
123147656: GTP-binding nuclear protein Ran-2 [K07936]
123160812: GTP-binding nuclear protein Ran-3-like [K07936]
123163749: uncharacterized protein LOC123163749 isoform X1 [K07936]
123168668: GTP-binding nuclear protein Ran-3 [K07936]
123183217: GTP-binding nuclear protein Ran-2 [K07936]
542944: GTP-binding nuclear protein Ran-2 [K07936]
123128400: nuclear-pore anchor-like isoform X1 [K09291]
123145520: nuclear-pore anchor-like isoform X1 [K09291]
123105941: SUMO-conjugating enzyme SCE1 [K10577]
123181527: SUMO-conjugating enzyme SCE1-like [K10577]
123185805: SUMO-conjugating enzyme SCE1-like isoform X1 [K10577]
123061264: DEAD-box ATP-dependent RNA helicase 15-like isoform X1 [K12812; EC 5.6.2.7]
123069793: DEAD-box ATP-dependent RNA helicase 15-like isoform X1 [K12812; EC 5.6.2.7]
123071061: DEAD-box ATP-dependent RNA helicase 56-like [K12812; EC 5.6.2.7]
123078347: DEAD-box ATP-dependent RNA helicase 15-like isoform X1 [K12812; EC 5.6.2.7]
123149969: DEAD-box ATP-dependent RNA helicase 15-like [K12812; EC 5.6.2.7]
123183423: DEAD-box ATP-dependent RNA helicase 15-like [K12812; EC 5.6.2.7]
123183424: DEAD-box ATP-dependent RNA helicase 15 [K12812; EC 5.6.2.7]
123044136: uncharacterized protein LOC123044136 [K12875]
123052015: apoptotic chromatin condensation inducer in the nucleus-like [K12875]
123086003: apoptotic chromatin condensation inducer in the nucleus-like [K12875]
123091905: apoptotic chromatin condensation inducer in the nucleus-like [K12875]
123097449: titin homolog [K12875]
123187881: apoptotic chromatin condensation inducer in the nucleus-like [K12875]
123105556: RNA-binding protein Y14B-like isoform X1 [K12876]
123111024: RNA-binding protein Y14A-like [K12876]
123113865: RNA-binding protein Y14B-like isoform X1 [K12876]
123123367: RNA-binding protein Y14B-like isoform X1 [K12876]
123180367: RNA-binding protein Y14A-like isoform X1 [K12876]
780666: RNA-binding protein Y14A [K12876]
123147642: protein mago nashi homolog 2 [K12877]
123160491: protein mago nashi homolog 2 [K12877]
123167633: protein mago nashi homolog 2 [K12877]
123094024: THO complex subunit 1-like [K12878]
123099218: THO complex subunit 1-like [K12878]
123106180: THO complex subunit 1-like [K12878]
123112562: THO complex subunit 1-like [K12878]
123063066: THO complex subunit 2-like [K12879]
123063497: THO complex subunit 2-like isoform X1 [K12879]
123071961: THO complex subunit 2-like [K12879]
123072582: THO complex subunit 2-like isoform X1 [K12879]
123080266: THO complex subunit 2-like isoform X1 [K12879]
123080780: THO complex subunit 2-like isoform X1 [K12879]
123103455: THO complex subunit 3-like isoform X1 [K12880]
123111657: THO complex subunit 3-like isoform X1 [K12880]
123121123: THO complex subunit 3-like isoform X1 [K12880]
123043365: THO complex subunit 4D-like [K12881]
123044902: THO complex subunit 4A-like isoform X1 [K12881]
123051222: THO complex subunit 4D-like [K12881]
123052729: THO complex subunit 4B-like [K12881]
123085468: THO complex subunit 4A-like [K12881]
123086296: THO complex subunit 4A-like [K12881]
123091728: THO complex subunit 4B-like [K12881]
123092575: THO complex subunit 4A-like [K12881]
123096711: THO complex subunit 4B-like [K12881]
123097880: THO complex subunit 4A-like isoform X1 [K12881]
123103266: THO complex subunit 4A-like [K12881]
123111452: THO complex subunit 4A-like [K12881]
123120594: THO complex subunit 4B-like [K12881]
123156239: THO complex subunit 4D-like isoform X1 [K12881]
123164949: THO complex subunit 4D-like [K12881]
123187182: THO complex subunit 4D-like [K12881]
543026: THO complex subunit 4D [K12881]
123085833: nuclear cap-binding protein subunit 1-like [K12882]
123092050: nuclear cap-binding protein subunit 1-like [K12882]
123097487: nuclear cap-binding protein subunit 1 [K12882]
123135686: nuclear cap-binding protein subunit 1-like isoform X1 [K12882]
123127800: nuclear cap-binding protein subunit 2-like [K12883]
123137448: nuclear cap-binding protein subunit 2-like [K12883]
123144796: nuclear cap-binding protein subunit 2-like [K12883]
123039638: eukaryotic initiation factor 4A-III homolog B-like [K13025; EC 5.6.2.7]
123047366: eukaryotic initiation factor 4A-III homolog B-like [K13025; EC 5.6.2.7]
123055162: eukaryotic initiation factor 4A-III homolog B-like [K13025; EC 5.6.2.7]
123055169: eukaryotic initiation factor 4A-III homolog B isoform X1 [K13025; EC 5.6.2.7]
123129193: eukaryotic initiation factor 4A-III homolog B-like [K13025; EC 5.6.2.7]
123140120: eukaryotic initiation factor 4A-III homolog B-like [K13025; EC 5.6.2.7]
123146354: eukaryotic initiation factor 4A-III homolog B-like [K13025; EC 5.6.2.7]
123191014: eukaryotic initiation factor 4A-III homolog B-like [K13025; EC 5.6.2.7]
123082082: translation initiation factor IF-2-like [K13114]
123087161: pinin-like [K13114]
123095811: pinin-like [K13114]
123060221: snurportin-1-like [K13151]
123068716: snurportin-1-like [K13151]
123077222: snurportin-1-like [K13151]
123085420: serine/arginine repetitive matrix protein 1-like [K13171]
123092620: serine/arginine repetitive matrix protein 1-like [K13171]
123097929: serine/arginine repetitive matrix protein 1-like [K13171]
123128578: THO complex subunit 5A-like isoform X1 [K13174]
123138448: THO complex subunit 5A-like isoform X1 [K13174]
123145697: THO complex subunit 5A-like isoform X1 [K13174]
123103569: THO complex subunit 6-like [K13175]
123111793: THO complex subunit 6-like [K13175]
123121357: THO complex subunit 6-like [K13175]
123131971: THO complex subunit 7B-like [K13176]
123136021: THO complex subunit 7B-like [K13176]
123143492: THO complex subunit 7B-like [K13176]
123046950: protein transport protein SEC13 homolog B-like [K14004]
123054780: protein transport protein SEC13 homolog B-like [K14004]
123077729: protein transport protein SEC13 homolog B-like [K14004]
123105715: protein transport protein SEC13 homolog B-like [K14004]
123105799: protein transport protein SEC13 homolog B-like [K14004]
123114046: protein transport protein SEC13 homolog B-like [K14004]
123180055: protein transport protein SEC13 homolog B-like [K14004]
123187756: protein transport protein SEC13 homolog B-like [K14004]
123190622: protein transport protein SEC13 homolog B-like [K14004]
123066200: uncharacterized protein LOC123066200 isoform X1 [K14285]
123061258: protein HASTY 1-like isoform X1 [K14289]
123069869: protein HASTY 1-like isoform X1 [K14289]
123078365: protein HASTY 1-like isoform X1 [K14289]
123087479: protein EXPORTIN 1A-like isoform X1 [K14290]
123114457: protein EXPORTIN 1A-like [K14290]
123123921: protein EXPORTIN 1A-like isoform X1 [K14290]
123184604: protein EXPORTIN 1B-like [K14290]
123039462: importin subunit beta-1-like [K14293]
123046868: importin subunit beta-1-like [K14293]
123049536: importin subunit beta-1-like [K14293]
123050171: importin subunit beta-1-like [K14293]
123052630: importin subunit beta-1-like [K14293]
123054708: importin subunit beta-1-like [K14293]
123054716: importin subunit beta-1-like [K14293]
123079410: importin subunit beta-1-like isoform X1 [K14293]
123082531: importin subunit beta-1-like [K14293]
123082532: importin subunit beta-1-like [K14293]
123085590: importin subunit beta-1-like [K14293]
123092440: importin subunit beta-1-like [K14293]
123097762: importin subunit beta-1-like [K14293]
123102467: importin subunit beta-1-like [K14293]
123102520: importin subunit beta-1-like [K14293]
123108005: importin subunit beta-1-like [K14293]
123110379: importin subunit beta-1-like [K14293]
123110698: importin subunit beta-1-like [K14293]
123110701: importin subunit beta-1-like [K14293]
123115557: importin subunit beta-1-like [K14293]
123119313: importin subunit beta-1-like isoform X1 [K14293]
123119401: importin subunit beta-1-like [K14293]
123119707: importin subunit beta-1-like [K14293]
123119710: importin subunit beta-1-like [K14293]
123124117: importin subunit beta-1-like [K14293]
123128945: importin subunit beta-1-like [K14293]
123162919: importin subunit beta-1-like [K14293]
123180217: importin subunit beta-1-like [K14293]
123181712: importin subunit beta-1-like [K14293]
123189156: importin subunit beta-1-like [K14293]
123191862: importin subunit beta-1-like [K14293]
123085354: partner of Y14 and mago-like isoform X1 [K14294]
123092690: partner of Y14 and mago-like isoform X1 [K14294]
123060952: nuclear pore complex protein NUP98A-like isoform X1 [K14297]
123069550: nuclear pore complex protein NUP98A-like isoform X1 [K14297]
123078034: nuclear pore complex protein NUP98A-like isoform X1 [K14297]
123084761: nuclear pore complex protein NUP96-like [K14297]
123086289: nuclear pore complex protein NUP98A-like isoform X1 [K14297]
123091721: nuclear pore complex protein NUP98A-like isoform X1 [K14297]
123093324: nuclear pore complex protein NUP96-like [K14297]
123098595: nuclear pore complex protein NUP96-like [K14297]
123107995: nuclear pore complex protein NUP98A-like [K14297]
123180216: nuclear pore complex protein NUP98B-like isoform X1 [K14297]
123189135: nuclear pore complex protein NUP98A-like isoform X1 [K14297]
123061557: protein RAE1-like [K14298]
123070192: protein RAE1-like [K14298]
123078634: protein RAE1-like [K14298]
123104522: protein RAE1-like [K14298]
123179975: protein RAE1-like [K14298]
123187021: protein RAE1-like [K14298]
123061512: protein SEH1-like [K14299]
123070155: protein SEH1-like [K14299]
123078588: protein SEH1-like [K14299]
123085115: nuclear pore complex protein NUP133-like [K14300]
123092906: nuclear pore complex protein NUP133-like [K14300]
123098184: nuclear pore complex protein NUP133-like [K14300]
123106397: nuclear pore complex protein NUP107-like [K14301]
123180109: nuclear pore complex protein NUP107-like [K14301]
123188055: nuclear pore complex protein NUP107-like [K14301]
123132205: nuclear pore complex protein NUP160-like [K14303]
123136250: nuclear pore complex protein NUP160-like [K14303]
123143753: nuclear pore complex protein NUP160-like [K14303]
123061934: nuclear pore complex protein NUP85-like [K14304]
123070626: nuclear pore complex protein NUP85-like [K14304]
123079030: nuclear pore complex protein NUP85-like [K14304]
123121714: nuclear pore complex protein NUP58-like [K14307]
123127234: nuclear pore complex protein NUP205-like isoform X1 [K14310]
123136939: nuclear pore complex protein NUP205-like [K14310]
123144361: nuclear pore complex protein NUP205-like isoform X1 [K14310]
123085126: nuclear pore complex protein NUP155-like [K14312]
123065609: nuclear pore complex protein NUP35-like [K14313]
123156886: zinc finger CCCH domain-containing protein 46-like [K14321]
123131883: histone deacetylase complex subunit SAP18-like [K14324]
123135857: histone deacetylase complex subunit SAP18-like [K14324]
123143377: histone deacetylase complex subunit SAP18-like [K14324]
123072613: serine/arginine-rich splicing factor SR45-like isoform X1 [K14325]
123103420: serine/arginine-rich splicing factor SR45-like isoform X1 [K14325]
123188489: regulator of nonsense transcripts 1 homolog [K14326; EC 5.6.2.5, 5.6.2.3]
123137553: regulator of nonsense transcripts UPF2-like isoform X1 [K14327]
123053380: regulator of nonsense transcripts UPF3-like isoform X1 [K14328]
123043611: importin subunit alpha-1a-like isoform X1 [K15042]
123051484: importin subunit alpha-1a-like isoform X1 [K15042]
123060571: importin subunit alpha-2-like [K15042]
123060950: importin subunit alpha-1a [K15042]
123069133: importin subunit alpha-2-like [K15042]
123069547: importin subunit alpha-1a [K15042]
123077660: importin subunit alpha-2-like [K15042]
123078032: importin subunit alpha-1a isoform X1 [K15042]
123113527: importin subunit alpha-1b [K15042]
123180572: importin subunit alpha-1b-like [K15042]
123187413: importin subunit alpha-1a-like isoform X1 [K15042]
123191800: importin subunit alpha-1b [K15042]
123060831: exportin-2-like isoform X1 [K18423]
123069404: exportin-2-like [K18423]
123077903: exportin-2-like [K18423]
123061119: exportin-7-A-like isoform X1 [K18460]
123098471: DEAD-box ATP-dependent RNA helicase 38-like [K18655; EC 5.6.2.7]
123127596: protein GLE1-like isoform X1 [K18723]
123047598: transportin-1-like [K18752]
123055405: transportin-1-like [K18752]
123146163: transportin-1-like isoform X1 [K18752]
123191226: transportin-1 [K18752]
123085352: importin-4-like [K20221]
123092692: importin-4-like [K20221]
123044456: importin-5-like [K20222]
123052316: importin-5-like [K20222]
123087170: importin-5-like [K20222]
123090793: importin-5-like [K20222]
123095802: importin-5-like [K20222]
123188091: importin-5-like [K20222]
123045225: importin beta-like SAD2 [K20223]
123053060: importin beta-like SAD2 [K20223]
123188976: importin beta-like SAD2 [K20223]
123150089: importin-9-like [K20224]
123161828: importin-9-like [K20224]
123164280: importin-9-like [K20224]
123061417: uncharacterized protein LOC123061417 [K20724]
123061575: uncharacterized protein LOC123061575 isoform X1 [K20724]
123070068: uncharacterized protein LOC123070068 [K20724]
123070208: uncharacterized protein LOC123070208 isoform X1 [K20724]
123070312: uncharacterized protein LOC123070312 [K20724]
123078646: uncharacterized protein LOC123078646 isoform X1 [K20724]
123149131: uncharacterized protein LOC123149131 [K20724]
123183330: uncharacterized protein LOC123183330 [K20724]

Name of this pathway: Nucleocytoplasmic transport - Triticum aestivum (bread wheat)
KEGG pathway taes03013
Class: Genetic Information Processing > Translation
